Organism: Kluyvera genomosp. 2. Proteins placed by automatic annotation (unreviewed entries).

Sub-pathway: L-lactaldehyde and glycerone phosphate from L-fucose
Step 1 of 3: L-fucose isomerase (EC 5.3.1.25). Genes: fucI (C8256_09085, A0A2T2Y3W7)
  L-fucose = L-fuculose [RHEA:17233]
Step 2 of 3: L-fuculokinase (EC 2.7.1.51). Genes: fucK (C8256_09080, A0A2T2Y3W9)
  L-fuculose + ATP = L-fuculose 1-phosphate + ADP + H(+) [RHEA:12376]
Step 3 of 3: L-fuculose-phosphate aldolase (EC 4.1.2.17). Genes: fucA (C8256_09095, A0A2T2Y3Y0)
  L-fuculose 1-phosphate = (S)-lactaldehyde + dihydroxyacetone phosphate [RHEA:12933]

Pathway: L-fucose degradation (carbohydrate degradation) in Kluyvera genomosp. 2.
